Pyridoxine 5'-phosphate biosynthesis in Streptomyces chromofuscus

Class: Cofactor biosynthesis. Proteins placed by automatic annotation (unreviewed entries).

Sub-pathway: pyridoxine 5'-phosphate from D-erythrose 4-phosphate
Step 3 of 5: phosphoserine transaminase (EC 2.6.1.52). Genes: serC (IPT68_16285, A0A7M2TEZ8)
  4-(phosphooxy)-L-threonine + 2-oxoglutarate = (R)-3-hydroxy-2-oxo-4-phosphooxybutanoate + L-glutamate [RHEA:16573]
  O-phospho-L-serine + 2-oxoglutarate = 3-phosphooxypyruvate + L-glutamate [RHEA:14329]
